Cationic antimicrobial peptide (CAMP) resistance - Lactobacillus taiwanensis
KEGG pathway lta01503
Organism: Lactobacillus taiwanensis (Prokaryotes > Bacteria > Bacilli > Lactobacillus)
Genes are placed on KEGG's reference pathway by orthology. The organism may not use every step.
Class: Human Diseases > Drug resistance: antimicrobial

## Interactions and regulation (reference wiring, genes placed by orthology)
  Key: -> activation, -| inhibition, => induced expression, =| repressed expression, --- binding, -+- dissociation, ..> indirect effect, -/- lost interaction, ... state change.
  dltD --- dltB
  dltC --- D-Alanine

## Genes
  H1A07_00370: trypsin-like peptidase domain-containing protein [K04771; EC 3.4.21.107]
  dltA (H1A07_08870): D-alanine--poly(phosphoribitol) ligase subunit DltA [K03367; EC 6.1.1.13]
  dltB (H1A07_08865): D-alanyl-lipoteichoic acid biosynthesis protein DltB [K03739]
  dltC (H1A07_08860): D-alanine--poly(phosphoribitol) ligase subunit DltC [K14188; EC 6.1.1.13]
  dltD (H1A07_08855): D-alanyl-lipoteichoic acid biosynthesis protein DltD [K03740]
